Organism: Roseburia hominis A2-183, genome GCF_000225345.1 (Clostridia); 3 of 5 orthologous groups of one pathway present.

- XapA, Purine nucleoside phosphorylase (COG0005; EC 2.4.2.1): RHOM_RS06515 (WP_014079491.1, 275 aa)
- Apt, Adenine/guanine phosphoribosyltransferases (COG0503; EC 2.4.2.7): RHOM_RS07610 (WP_014079711.1, 194 aa)
- HptA, Hypoxanthine-guanine phosphoribosyltransferase (COG0634; EC 2.4.2.8): RHOM_RS02285 (WP_014078643.1, 176 aa)
Not found in this genome: DeoD (COG0813), Hpt1 (COG2236)

Pathway or system: Purine salvage.
